AGORA2 Aeromonas veronii TH0426: Glycerophospholipid metabolism (part 1 of 2)
Organism: Aeromonas veronii TH0426
182 reactions and 27 genes.

- 14-methyl-hexa-decanoyl-ACP + Coenzyme A <=> acyl carrier protein + fa12coa,Anteiso-C17:0 CoA Anteisoheptadecanoyl-CoA in the cytosol. 14-methyl-hexa-decanoyl-ACP[acyl-carrier-protein] transferase (EC 2.3.1.180), encoded by Aeromonas_veronii_TH0426__.RAST.CDS.1968. MetaNetX MNXR53361.
- 2-methylbutanoyl-CoA(4-) + acyl carrier protein <=> 2-methylbutanoyl-ACP,2-methylbutyryl-ACP + Coenzyme A in the cytosol. 2-methylbutanoyl-CoA[acyl-carrier-protein] transferase (EC 2.3.1.180), encoded by Aeromonas_veronii_TH0426__.RAST.CDS.1968. MetaNetX MNXR53357.
- 12-methyl-tetra-decanoyl-ACP + Coenzyme A <=> acyl carrier protein + fa4coa,Anteiso-C15:0 CoA Anteisopentadecanoyl-CoA in the cytosol. 12-methyl-tetra-decanoyl-ACP[acyl-carrier-protein] transferase (EC 2.3.1.180), encoded by Aeromonas_veronii_TH0426__.RAST.CDS.1968. MetaNetX MNXR53360.
- acyl carrier protein + isobutyryl-CoA(4-) <=> 2-methylpropionyl-ACP,isobutyryl-ACP + Coenzyme A in the cytosol. 2-methylpropionyl-CoA[acyl-carrier-protein] transferase (EC 2.3.1.180), encoded by Aeromonas_veronii_TH0426__.RAST.CDS.1968. MetaNetX MNXR53359.
- 14-methyl-pentadecanoyl-ACP + Coenzyme A <=> acyl carrier protein + fa6coa,Iso-C16:0 CoA Isohexadecanoyl-CoA in the cytosol. 14-methyl-pentadecanoyl-ACP[acyl-carrier-protein] transferase (EC 2.3.1.180), encoded by Aeromonas_veronii_TH0426__.RAST.CDS.1968. MetaNetX MNXR53365.
- 15-methyl-hexa-decanoyl-ACP + Coenzyme A <=> acyl carrier protein + fa11coa, Iso-C17:0 CoA Isoheptadecanoyl-CoA in the cytosol. 15-methyl-hexa-decanoyl-ACP[acyl-carrier-protein] transferase (EC 2.3.1.180), encoded by Aeromonas_veronii_TH0426__.RAST.CDS.1968. MetaNetX MNXR53363.
- 13-methyl-tetra-decanoyl-ACP + Coenzyme A <=> acyl carrier protein + fa3coa,Iso-C15:0 CoA Isopentadecanoyl-CoA in the cytosol. 13-methyl-tetra-decanoyl-ACP[acyl-carrier-protein] transferase (EC 2.3.1.180), encoded by Aeromonas_veronii_TH0426__.RAST.CDS.1968. MetaNetX MNXR53362.
- 12-methyl-tridecanoyl-ACP + Coenzyme A <=> acyl carrier protein + fa1coa,Iso-C14:0 CoA Isotetradecanoyl-CoA in the cytosol. 12-methyl-tridecanoyl-ACP[acyl-carrier-protein] transferase (EC 2.3.1.180), encoded by Aeromonas_veronii_TH0426__.RAST.CDS.1968. MetaNetX MNXR53364.
- acyl carrier protein + Isovaleryl-CoA <=> 3-methylbutanoyl-ACP,isovaleryl-ACP + Coenzyme A in the cytosol. 3-methylbutanoyl-CoA[acyl-carrier-protein] transferase (EC 2.3.1.180), encoded by Aeromonas_veronii_TH0426__.RAST.CDS.1968. MetaNetX MNXR53358.
- Coenzyme A + Palmitoyl-ACP (n-C16:0ACP) <=> acyl carrier protein + Palmitoyl-CoA (n-C16:0CoA) in the cytosol. hexadecanoyl-ACP[acyl-carrier-protein] transferase (EC 2.3.1.180), encoded by Aeromonas_veronii_TH0426__.RAST.CDS.1968. MetaNetX MNXR78083.
- Coenzyme A + Octadecanoyl-ACP (n-C18:0ACP) <=> acyl carrier protein + Stearoyl-CoA (n-C18:0CoA) in the cytosol. stearyl-ACP[acyl-carrier-protein] transferase (EC 2.3.1.180), encoded by Aeromonas_veronii_TH0426__.RAST.CDS.1968. MetaNetX MNXR53368.
- Coenzyme A + Myristoyl-ACP (n-C14:0ACP) <=> acyl carrier protein + Tetradecanoyl-CoA (n-C14:0CoA) in the cytosol. tetradecanoyl-ACP[acyl-carrier-protein] transferase (EC 2.3.1.180), encoded by Aeromonas_veronii_TH0426__.RAST.CDS.1968. MetaNetX MNXR53366.
- 1-tetradecanoyl-sn-glycerol 3-phosphate + Tetradecanoyl-CoA (n-C14:0CoA) => Coenzyme A + 1,2-ditetradecanoyl-sn-glycerol 3-phosphate in the cytosol. myristoyl-1-acylglycerol-3-phosphate O-acyltransferase (EC 2.3.1.51), encoded by Aeromonas_veronii_TH0426__.RAST.CDS.810. MetaNetX MNXR94333.
- CTP + proton + 1,2-ditetradecanoyl-sn-glycerol 3-phosphate => CDP-1,2-ditetradecanoylglycerol + Diphosphate in the cytosol. CDP-diacylglycerol synthetase (n-C14:0) (EC 2.7.7.41), encoded by Aeromonas_veronii_TH0426__.RAST.CDS.3715. MetaNetX MNXR82152.
- CDP-1,2-ditetradecanoylglycerol + Glycerol 3-phosphate => CMP + proton + Phosphatidylglycerophosphate (ditetradecanoyl, n-C14:0) in the cytosol. Phosphatidylglycerol synthase (n-C14:0) (EC 2.7.8.5), encoded by Aeromonas_veronii_TH0426__.RAST.CDS.2512. MetaNetX MNXR69693.
- Water + Phosphatidylglycerophosphate (ditetradecanoyl, n-C14:0) => Phosphatidylglycerol (ditetradecanoyl, n-C14:0) + hydrogenphosphate in the cytosol. phosphatidylglycerol phosphate phosphatase (n-C14:0) (EC 3.1.3.27), encoded by Aeromonas_veronii_TH0426__.RAST.CDS.3894 or Aeromonas_veronii_TH0426__.RAST.CDS.2341. MetaNetX MNXR94243.
- 2 Phosphatidylglycerol (ditetradecanoyl, n-C14:0) <=> cardiolipin (tetratetradecanoyl, n-C14:0) + Glycerol in the cytosol. myristoyl-cardiolipin synthase (EC 2.7.8.-), encoded by Aeromonas_veronii_TH0426__.RAST.CDS.4438 or Aeromonas_veronii_TH0426__.RAST.CDS.2708. MetaNetX MNXR94338.
- 2 Phosphatidylglycerol (dihexadecanoyl, n-C16:0) <=> cardiolipin (tetrahexadecanoyl, n-C16:0) + Glycerol in the cytosol. palmitoyl-cardiolipin synthase (EC 2.7.8.-), encoded by Aeromonas_veronii_TH0426__.RAST.CDS.2708 or Aeromonas_veronii_TH0426__.RAST.CDS.4438. MetaNetX MNXR80553.
- 2 Phosphatidylglycerol (dioctadecanoyl, n-C18:0) <=> cardiolipin (tetraoctadecanoyl, n-C18:0) + Glycerol in the cytosol. stearoyl-cardiolipin synthase (EC 2.7.8.-), encoded by Aeromonas_veronii_TH0426__.RAST.CDS.4438 or Aeromonas_veronii_TH0426__.RAST.CDS.2708. MetaNetX MNXR80555.
- 2 Phosphatidylglycerol (12-methyl-tetradecanoyl, anteiso-C15) <=> cardiolipin (12-methyl-tetradecanoyl, anteiso-C15) + Glycerol in the cytosol. anteisopentadecanoyl-cardiolipin synthase (EC 2.7.8.-), encoded by Aeromonas_veronii_TH0426__.RAST.CDS.4438 or Aeromonas_veronii_TH0426__.RAST.CDS.2708. MetaNetX MNXR80560.
- 2 Phosphatidylglycerol (14-methyl-hexadecanoyl, anteiso-C17) <=> cardiolipin (14-methyl-hexadecanoyl, anteiso-C17) + Glycerol in the cytosol. anteisoheptadecanoyl-cardiolipin synthase (EC 2.7.8.-), encoded by Aeromonas_veronii_TH0426__.RAST.CDS.2708 or Aeromonas_veronii_TH0426__.RAST.CDS.4438. MetaNetX MNXR80557.
- 2 Phosphatidylglycerol (12-methyltridecanoyl, iso-C14) <=> cardiolipin (12-methyl-tridecanoyl, iso-C14) + Glycerol in the cytosol. isotetradecanoyl-cardiolipin synthase (EC 2.7.8.-), encoded by Aeromonas_veronii_TH0426__.RAST.CDS.4438 or Aeromonas_veronii_TH0426__.RAST.CDS.2708. MetaNetX MNXR80558.
- 2 Phosphatidylglycerol (13-methyltetradecanoyl, iso-C15) <=> cardiolipin (13-methyl-tetradecanoyl, iso-C15) + Glycerol in the cytosol. isopentadecanoyl-cardiolipin synthase (EC 2.7.8.-), encoded by Aeromonas_veronii_TH0426__.RAST.CDS.2708 or Aeromonas_veronii_TH0426__.RAST.CDS.4438. MetaNetX MNXR80559.
- 2 Phosphatidylglycerol (14-methylpentadecanoyl, iso-C16) <=> cardiolipin (14-methyl-pentadecanoyl, iso-C16) + Glycerol in the cytosol. isohexadecanoyl-cardiolipin synthase (EC 2.7.8.-), encoded by Aeromonas_veronii_TH0426__.RAST.CDS.4438 or Aeromonas_veronii_TH0426__.RAST.CDS.2708. MetaNetX MNXR80561.
- 2 Phosphatidylglycerol (15-methyl-hexadecanoyl, iso-C17) <=> cardiolipin (15-methyl-hexadecanoyl, iso-C17) + Glycerol in the cytosol. isoheptadecanoyl-cardiolipin synthase (EC 2.7.8.-), encoded by Aeromonas_veronii_TH0426__.RAST.CDS.2708 or Aeromonas_veronii_TH0426__.RAST.CDS.4438. MetaNetX MNXR80556.
- Glycerol + Nicotinamide adenine dinucleotide => glycerone + proton + Nicotinamide adenine dinucleotide - reduced in the cytosol. Glycerol dehydrogenase (EC 1.1.1.6), encoded by Aeromonas_veronii_TH0426__.RAST.CDS.1633 or Aeromonas_veronii_TH0426__.RAST.CDS.4317. MetaNetX MNXR69172.
- ATP + Glycerol => ADP + Glycerol 3-phosphate + proton in the cytosol. Glycerol Kinase (EC 2.7.1.30), encoded by Aeromonas_veronii_TH0426__.RAST.CDS.2533. Rhea 21647; KEGG R00847; MetaNetX MNXR100348.
- Dodecanoyl-ACP (n-C12:0ACP) + Glycerol 3-phosphate => 1-acyl-sn-glycerol 3-phosphate(2-) + acyl carrier protein in the cytosol. glycerol-3-phosphate acyltransferase (C12:0) (EC 2.3.1.15), encoded by Aeromonas_veronii_TH0426__.RAST.CDS.232 or (Aeromonas_veronii_TH0426__.RAST.CDS.686 and Aeromonas_veronii_TH0426__.RAST.CDS.1970). MetaNetX MNXR55513.
- 1-acyl-sn-glycerol 3-phosphate(2-) + Dodecanoyl-ACP (n-C12:0ACP) => acyl carrier protein + 1,2-didodecanoyl-sn-glycerol 3-phosphate in the cytosol. 1-tetradecanoyl-sn-glycerol 3-phosphate O-acyltransferase (n-C12:0) (EC 2.3.1.51), encoded by Aeromonas_veronii_TH0426__.RAST.CDS.810. MetaNetX MNXR68311.
- CTP + proton + 1,2-didodecanoyl-sn-glycerol 3-phosphate => CDP-1,2-didodecanoylglycerol + Diphosphate in the cytosol. CDP-diacylglycerol synthetase (n-C12:0) (EC 2.7.7.41), encoded by Aeromonas_veronii_TH0426__.RAST.CDS.3715. MetaNetX MNXR68647.
- CDP-1,2-didodecanoylglycerol + Glycerol 3-phosphate => CMP + proton + Phosphatidylglycerophosphate (didodecanoyl, n-C12:0) in the cytosol. Phosphatidylglycerol synthase (n-C12:0) (EC 2.7.8.5), encoded by Aeromonas_veronii_TH0426__.RAST.CDS.2512. MetaNetX MNXR69692.
- Water + Phosphatidylglycerophosphate (didodecanoyl, n-C12:0) => Phosphatidylglycerol (didodecanoyl, n-C12:0) + hydrogenphosphate in the cytosol. phosphatidylglycerol phosphate phosphatase (n-C14:0) (EC 3.1.3.27), encoded by Aeromonas_veronii_TH0426__.RAST.CDS.3894 or Aeromonas_veronii_TH0426__.RAST.CDS.2341. MetaNetX MNXR69680.
- CDP-1,2-didodecanoylglycerol + L-serine => CMP + proton + phosphatidylserine (didodecanoyl, n-C12:0) in the cytosol. Phosphatidylserine syntase (n-C12:0) (EC 2.7.8.8), encoded by Aeromonas_veronii_TH0426__.RAST.CDS.355. MetaNetX MNXR69812.
- proton + phosphatidylserine (didodecanoyl, n-C12:0) => Carbon dioxide + phosphatidylethanolamine (didodecanoyl, n-C12:0) in the cytosol. Phosphatidylserine decarboxylase (n-C12:0) (EC 4.1.1.65), encoded by Aeromonas_veronii_TH0426__.RAST.CDS.3966. MetaNetX MNXR84034.
- 1-acyl-sn-glycerol 3-phosphate(2-) + Water => laurate + Glycerol 3-phosphate + proton in the cytosol. Lysophospholipase L1 (2-acylglycerophosphotidate, n-C12:0) (EC 3.1.1.5), encoded by Aeromonas_veronii_TH0426__.RAST.CDS.2589 or Aeromonas_veronii_TH0426__.RAST.CDS.49. MetaNetX MNXR3269.
- Glycerol 3-phosphate + Myristoyl-ACP (n-C14:0ACP) => 1-tetradecanoyl-sn-glycerol 3-phosphate + acyl carrier protein in the cytosol. glycerol-3-phosphate acyltransferase (C14:0) (EC 2.3.1.15), encoded by Aeromonas_veronii_TH0426__.RAST.CDS.232 or (Aeromonas_veronii_TH0426__.RAST.CDS.1970 and Aeromonas_veronii_TH0426__.RAST.CDS.686). MetaNetX MNXR69065.
- 1-tetradecanoyl-sn-glycerol 3-phosphate + Myristoyl-ACP (n-C14:0ACP) => acyl carrier protein + 1,2-ditetradecanoyl-sn-glycerol 3-phosphate in the cytosol. 1-tetradecanoyl-sn-glycerol 3-phosphate O-acyltransferase (n-C14:0) (EC 2.3.1.51), encoded by Aeromonas_veronii_TH0426__.RAST.CDS.810. MetaNetX MNXR81582.
- 1-tetradecanoyl-sn-glycerol 3-phosphate + Water => Glycerol 3-phosphate + proton + tetradecanoate (n-C14:0) in the cytosol. Lysophospholipase L1 (2-acylglycerophosphotidate, n-C14:0) (EC 3.1.1.5), encoded by Aeromonas_veronii_TH0426__.RAST.CDS.2589 or Aeromonas_veronii_TH0426__.RAST.CDS.49. MetaNetX MNXR3270.
- Glycerol 3-phosphate + cis-tetradec-7-enoyl-[acyl-carrier protein] (n-C14:1) => 1-tetradec-7-enoyl-sn-glycerol 3-phosphate + acyl carrier protein in the cytosol. glycerol-3-phosphate acyltransferase (C14:1) (EC 2.3.1.15), encoded by Aeromonas_veronii_TH0426__.RAST.CDS.232 or (Aeromonas_veronii_TH0426__.RAST.CDS.686 and Aeromonas_veronii_TH0426__.RAST.CDS.1970). MetaNetX MNXR69066.
- 1-tetradec-7-enoyl-sn-glycerol 3-phosphate + cis-tetradec-7-enoyl-[acyl-carrier protein] (n-C14:1) => acyl carrier protein + 1,2-ditetradec-7-enoyl-sn-glycerol 3-phosphate in the cytosol. 1-tetradec-7-enoyl-sn-glycerol 3-phosphate O-acyltransferase (n-C14:1) (EC 2.3.1.51), encoded by Aeromonas_veronii_TH0426__.RAST.CDS.810. MetaNetX MNXR68313.
- CTP + proton + 1,2-ditetradec-7-enoyl-sn-glycerol 3-phosphate => CDP-1,2-ditetradec-7-enoylglycerol + Diphosphate in the cytosol. CDP-diacylglycerol synthetase (n-C14:1) (EC 2.7.7.41), encoded by Aeromonas_veronii_TH0426__.RAST.CDS.3715. MetaNetX MNXR68649.
- CDP-1,2-ditetradec-7-enoylglycerol + Glycerol 3-phosphate => CMP + proton + Phosphatidylglycerophosphate (ditetradec-7-enoyl, n-C14:1) in the cytosol. Phosphatidylglycerol synthase (n-C14:1) (EC 2.7.8.5), encoded by Aeromonas_veronii_TH0426__.RAST.CDS.2512. MetaNetX MNXR69694.
- Water + Phosphatidylglycerophosphate (ditetradec-7-enoyl, n-C14:1) => Phosphatidylglycerol (ditetradec-7-enoyl, n-C14:1) + hydrogenphosphate in the cytosol. phosphatidylglycerol phosphate phosphatase (n-C14:1) (EC 3.1.3.27), encoded by Aeromonas_veronii_TH0426__.RAST.CDS.3894 or Aeromonas_veronii_TH0426__.RAST.CDS.2341. MetaNetX MNXR94244.
- CDP-1,2-ditetradec-7-enoylglycerol + L-serine => CMP + proton + phosphatidylserine (ditetradec-7-enoyl, n-C14:1) in the cytosol. Phosphatidylserine syntase (n-C14:1) (EC 2.7.8.8), encoded by Aeromonas_veronii_TH0426__.RAST.CDS.355. MetaNetX MNXR69814.
- proton + phosphatidylserine (ditetradec-7-enoyl, n-C14:1) => Carbon dioxide + phosphatidylethanolamine (ditetradec-7-enoyl, n-C14:1) in the cytosol. Phosphatidylserine decarboxylase (n-C14:1) (EC 4.1.1.65), encoded by Aeromonas_veronii_TH0426__.RAST.CDS.3966. MetaNetX MNXR94266.
- 1-tetradec-7-enoyl-sn-glycerol 3-phosphate + Water => Glycerol 3-phosphate + proton + tetradecenoate (n-C14:1) in the cytosol. Lysophospholipase L1 (2-acylglycerophosphotidate, n-C14:1) (EC 3.1.1.5), encoded by Aeromonas_veronii_TH0426__.RAST.CDS.2589 or Aeromonas_veronii_TH0426__.RAST.CDS.49. MetaNetX MNXR69333.
- Glycerol 3-phosphate + Palmitoyl-ACP (n-C16:0ACP) => 1-hexadecanoyl-sn-glycerol 3-phosphate + acyl carrier protein in the cytosol. glycerol-3-phosphate acyltransferase (C16:0) (EC 2.3.1.15), encoded by Aeromonas_veronii_TH0426__.RAST.CDS.232 or (Aeromonas_veronii_TH0426__.RAST.CDS.1970 and Aeromonas_veronii_TH0426__.RAST.CDS.686). MetaNetX MNXR69067.
- 1-hexadecanoyl-sn-glycerol 3-phosphate + Palmitoyl-CoA (n-C16:0CoA) => Coenzyme A + 1,2-dihexadecanoyl-sn-glycerol 3-phosphate in the cytosol. palmitoyl-1-acylglycerol-3-phosphate O-acyltransferase (EC 2.3.1.51), encoded by Aeromonas_veronii_TH0426__.RAST.CDS.810. MetaNetX MNXR94332.
- CTP + proton + 1,2-dihexadecanoyl-sn-glycerol 3-phosphate => CDP-1,2-dihexadecanoylglycerol + Diphosphate in the cytosol. CDP-diacylglycerol synthetase (n-C16:0) (EC 2.7.7.41), encoded by Aeromonas_veronii_TH0426__.RAST.CDS.3715. MetaNetX MNXR82153.
- CDP-1,2-dihexadecanoylglycerol + Glycerol 3-phosphate => CMP + proton + Phosphatidylglycerophosphate (dihexadecanoyl, n-C16:0) in the cytosol. Phosphatidylglycerol synthase (n-C16:0) (EC 2.7.8.5), encoded by Aeromonas_veronii_TH0426__.RAST.CDS.2512. MetaNetX MNXR69695.
- Water + Phosphatidylglycerophosphate (dihexadecanoyl, n-C16:0) => Phosphatidylglycerol (dihexadecanoyl, n-C16:0) + hydrogenphosphate in the cytosol. phosphatidylglycerol phosphate phosphatase (n-C16:0) (EC 3.1.3.27), encoded by Aeromonas_veronii_TH0426__.RAST.CDS.3894 or Aeromonas_veronii_TH0426__.RAST.CDS.2341. MetaNetX MNXR69683.
- CDP-1,2-dihexadecanoylglycerol + L-serine => CMP + proton + phosphatidylserine (dihexadecanoyl, n-C16:0) in the cytosol. Phosphatidylserine syntase (n-C16:0) (EC 2.7.8.8), encoded by Aeromonas_veronii_TH0426__.RAST.CDS.355. MetaNetX MNXR69815.
- proton + phosphatidylserine (dihexadecanoyl, n-C16:0) => Carbon dioxide + phosphatidylethanolamine (dihexadecanoyl, n-C16:0) in the cytosol. Phosphatidylserine decarboxylase (n-C16:0) (EC 4.1.1.65), encoded by Aeromonas_veronii_TH0426__.RAST.CDS.3966. MetaNetX MNXR69804.
- 1-hexadecanoyl-sn-glycerol 3-phosphate + Palmitoyl-ACP (n-C16:0ACP) => acyl carrier protein + 1,2-dihexadecanoyl-sn-glycerol 3-phosphate in the cytosol. 1-hexadecanoyl-sn-glycerol 3-phosphate O-acyltransferase (n-C16:0) (EC 2.3.1.51), encoded by Aeromonas_veronii_TH0426__.RAST.CDS.810. MetaNetX MNXR81583.
- 1-hexadecanoyl-sn-glycerol 3-phosphate + Water => Glycerol 3-phosphate + proton + Hexadecanoate (n-C16:0) in the cytosol. Lysophospholipase L1 (2-acylglycerophosphotidate, n-C16:0) (EC 3.1.1.5), encoded by Aeromonas_veronii_TH0426__.RAST.CDS.2589 or Aeromonas_veronii_TH0426__.RAST.CDS.49. MetaNetX MNXR69334.
- Glycerol 3-phosphate + cis-hexadec-9-enoyl-[acyl-carrier protein] (n-C16:1) => 1-hexadec-9-enoyl-sn-glycerol 3-phosphate + acyl carrier protein in the cytosol. glycerol-3-phosphate acyltransferase (C16:1) (EC 2.3.1.15), encoded by Aeromonas_veronii_TH0426__.RAST.CDS.232 or (Aeromonas_veronii_TH0426__.RAST.CDS.1970 and Aeromonas_veronii_TH0426__.RAST.CDS.686). MetaNetX MNXR82925.
- 1-hexadec-9-enoyl-sn-glycerol 3-phosphate + cis-hexadec-9-enoyl-[acyl-carrier protein] (n-C16:1) => acyl carrier protein + 1,2-dihexadec-9-enoyl-sn-glycerol 3-phosphate in the cytosol. 1-hexadec-7-enoyl-sn-glycerol 3-phosphate O-acyltransferase (n-C16:1) (EC 2.3.1.51), encoded by Aeromonas_veronii_TH0426__.RAST.CDS.810. MetaNetX MNXR81585.
- CTP + proton + 1,2-dihexadec-9-enoyl-sn-glycerol 3-phosphate => CDP-1,2-dihexadec-9-enoylglycerol + Diphosphate in the cytosol. CDP-diacylglycerol synthetase (n-C16:1) (EC 2.7.7.41), encoded by Aeromonas_veronii_TH0426__.RAST.CDS.3715. MetaNetX MNXR68652.
- CDP-1,2-dihexadec-9-enoylglycerol + Glycerol 3-phosphate => CMP + proton + Phosphatidylglycerophosphate (dihexadec-9-enoyl, n-C16:1) in the cytosol. Phosphatidylglycerol synthase (n-C16:1) (EC 2.7.8.5), encoded by Aeromonas_veronii_TH0426__.RAST.CDS.2512. MetaNetX MNXR69697.
- Water + Phosphatidylglycerophosphate (dihexadec-9-enoyl, n-C16:1) => Phosphatidylglycerol (dihexadec-9-enoyl, n-C16:1) + hydrogenphosphate in the cytosol. phosphatidylglycerol phosphate phosphatase (n-C16:1) (EC 3.1.3.27), encoded by Aeromonas_veronii_TH0426__.RAST.CDS.3894 or Aeromonas_veronii_TH0426__.RAST.CDS.2341. MetaNetX MNXR69685.
- CDP-1,2-dihexadec-9-enoylglycerol + L-serine => CMP + proton + phosphatidylserine (dihexadec-9-enoyl, n-C16:1) in the cytosol. Phosphatidylserine syntase (n-C16:1) (EC 2.7.8.8), encoded by Aeromonas_veronii_TH0426__.RAST.CDS.355. MetaNetX MNXR69816.
- proton + phosphatidylserine (dihexadec-9-enoyl, n-C16:1) => Carbon dioxide + phosphatidylethanolamine (dihexadec-9enoyl, n-C16:1) in the cytosol. Phosphatidylserine decarboxylase (n-C16:1) (EC 4.1.1.65), encoded by Aeromonas_veronii_TH0426__.RAST.CDS.3966. MetaNetX MNXR84036.
- 1-hexadec-9-enoyl-sn-glycerol 3-phosphate + Water => Glycerol 3-phosphate + proton + Hexadecenoate (n-C16:1) in the cytosol. Lysophospholipase L1 (2-acylglycerophosphotidate, n-C16:1) (EC 3.1.1.5), encoded by Aeromonas_veronii_TH0426__.RAST.CDS.2589 or Aeromonas_veronii_TH0426__.RAST.CDS.49. MetaNetX MNXR80380.
- Glycerol 3-phosphate + Octadecanoyl-ACP (n-C18:0ACP) => 1-octadecanoyl-sn-glycerol 3-phosphate + acyl carrier protein in the cytosol. glycerol-3-phosphate acyltransferase (C18:0) (EC 2.3.1.15), encoded by Aeromonas_veronii_TH0426__.RAST.CDS.232 or (Aeromonas_veronii_TH0426__.RAST.CDS.1970 and Aeromonas_veronii_TH0426__.RAST.CDS.686). MetaNetX MNXR82926.
- 1-octadecanoyl-sn-glycerol 3-phosphate + Stearoyl-CoA (n-C18:0CoA) => Coenzyme A + 1,2-dioctadecanoyl-sn-glycerol 3-phosphate in the cytosol. stearoyl-1-acylglycerol-3-phosphate O-acyltransferase (EC 2.3.1.51), encoded by Aeromonas_veronii_TH0426__.RAST.CDS.810. MetaNetX MNXR94334.
- CTP + proton + 1,2-dioctadecanoyl-sn-glycerol 3-phosphate => CDP-1,2-dioctadecanoylglycerol + Diphosphate in the cytosol. CDP-diacylglycerol synthetase (n-C18:0) (EC 2.7.7.41), encoded by Aeromonas_veronii_TH0426__.RAST.CDS.3715. MetaNetX MNXR82154.
- CDP-1,2-dioctadecanoylglycerol + Glycerol 3-phosphate => CMP + proton + Phosphatidylglycerophosphate (dioctadecanoyl, n-C18:0) in the cytosol. Phosphatidylglycerol synthase (n-C18:0) (EC 2.7.8.5), encoded by Aeromonas_veronii_TH0426__.RAST.CDS.2512. MetaNetX MNXR69698.
- Water + Phosphatidylglycerophosphate (dioctadecanoyl, n-C18:0) => Phosphatidylglycerol (dioctadecanoyl, n-C18:0) + hydrogenphosphate in the cytosol. phosphatidylglycerol phosphate phosphatase (n-C18:0) (EC 3.1.3.27), encoded by Aeromonas_veronii_TH0426__.RAST.CDS.3894 or Aeromonas_veronii_TH0426__.RAST.CDS.2341. MetaNetX MNXR69686.
- CDP-1,2-dioctadecanoylglycerol + L-serine => CMP + proton + phosphatidylserine (dioctadecanoyl, n-C18:0) in the cytosol. Phosphatidylserine syntase (n-C18:0) (EC 2.7.8.8), encoded by Aeromonas_veronii_TH0426__.RAST.CDS.355. MetaNetX MNXR69817.
- proton + phosphatidylserine (dioctadecanoyl, n-C18:0) => Carbon dioxide + phosphatidylethanolamine (dioctadecanoyl, n-C18:0) in the cytosol. Phosphatidylserine decarboxylase (n-C18:0) (EC 4.1.1.65), encoded by Aeromonas_veronii_TH0426__.RAST.CDS.3966. MetaNetX MNXR69806.
- 1-octadecanoyl-sn-glycerol 3-phosphate + Octadecanoyl-ACP (n-C18:0ACP) => acyl carrier protein + 1,2-dioctadecanoyl-sn-glycerol 3-phosphate in the cytosol. 1-octadecanoyl-sn-glycerol 3-phosphate O-acyltransferase (n-C18:0) (EC 2.3.1.51), encoded by Aeromonas_veronii_TH0426__.RAST.CDS.810. MetaNetX MNXR81586.
- 1-octadecanoyl-sn-glycerol 3-phosphate + Water => Glycerol 3-phosphate + proton + octadecanoate (n-C18:0) in the cytosol. Lysophospholipase L1 (2-acylglycerophosphotidate, n-C18:0) (EC 3.1.1.5), encoded by Aeromonas_veronii_TH0426__.RAST.CDS.2589 or Aeromonas_veronii_TH0426__.RAST.CDS.49. MetaNetX MNXR69336.
- Glycerol 3-phosphate + cis-octadec-11-enoyl-[acyl-carrier protein] (n-C18:1) => 1-octadec-11-enoyl-sn-glycerol 3-phosphate + acyl carrier protein in the cytosol. glycerol-3-phosphate acyltransferase (C18:1) (EC 2.3.1.15), encoded by Aeromonas_veronii_TH0426__.RAST.CDS.232 or (Aeromonas_veronii_TH0426__.RAST.CDS.686 and Aeromonas_veronii_TH0426__.RAST.CDS.1970). MetaNetX MNXR82928.
- 1-octadec-11-enoyl-sn-glycerol 3-phosphate + cis-octadec-11-enoyl-[acyl-carrier protein] (n-C18:1) => acyl carrier protein + 1,2-dioctadec-11-enoyl-sn-glycerol 3-phosphate in the cytosol. 1-octadec-7-enoyl-sn-glycerol 3-phosphate O-acyltransferase (n-C18:1) (EC 2.3.1.51), encoded by Aeromonas_veronii_TH0426__.RAST.CDS.810. MetaNetX MNXR81588.
- CTP + proton + 1,2-dioctadec-11-enoyl-sn-glycerol 3-phosphate => CDP-1,2-dioctadec-11-enoylglycerol + Diphosphate in the cytosol. CDP-diacylglycerol synthetase (n-C18:1) (EC 2.7.7.41), encoded by Aeromonas_veronii_TH0426__.RAST.CDS.3715. MetaNetX MNXR68654.
- CDP-1,2-dioctadec-11-enoylglycerol + Glycerol 3-phosphate => CMP + proton + Phosphatidylglycerophosphate (dioctadec-11-enoyl, n-C18:1) in the cytosol. Phosphatidylglycerol synthase (n-C18:1) (EC 2.7.8.5), encoded by Aeromonas_veronii_TH0426__.RAST.CDS.2512. MetaNetX MNXR69699.
- Water + Phosphatidylglycerophosphate (dioctadec-11-enoyl, n-C18:1) => Phosphatidylglycerol (dioctadec-11-enoyl, n-C18:1) + hydrogenphosphate in the cytosol. phosphatidylglycerol phosphate phosphatase (n-C18:1) (EC 3.1.3.27), encoded by Aeromonas_veronii_TH0426__.RAST.CDS.3894 or Aeromonas_veronii_TH0426__.RAST.CDS.2341. MetaNetX MNXR69687.
- CDP-1,2-dioctadec-11-enoylglycerol + L-serine => CMP + proton + phosphatidylserine (dioctadec-11-enoyl, n-C18:1) in the cytosol. Phosphatidylserine syntase (n-C18:1) (EC 2.7.8.8), encoded by Aeromonas_veronii_TH0426__.RAST.CDS.355. MetaNetX MNXR69818.
- proton + phosphatidylserine (dioctadec-11-enoyl, n-C18:1) => Carbon dioxide + phosphatidylethanolamine (dioctadec-11-enoyl, n-C18:1) in the cytosol. Phosphatidylserine decarboxylase (n-C18:1) (EC 4.1.1.65), encoded by Aeromonas_veronii_TH0426__.RAST.CDS.3966. MetaNetX MNXR69807.
- 1-octadec-11-enoyl-sn-glycerol 3-phosphate + Water => Glycerol 3-phosphate + proton + octadecenoate (n-C18:1) in the cytosol. Lysophospholipase L1 (2-acylglycerophosphotidate, n-C18:1) (EC 3.1.1.5), encoded by Aeromonas_veronii_TH0426__.RAST.CDS.2589 or Aeromonas_veronii_TH0426__.RAST.CDS.49. MetaNetX MNXR69337.
- fa4coa,Anteiso-C15:0 CoA Anteisopentadecanoyl-CoA + Glycerol 3-phosphate + proton => 1-anteisopentadecanoyl-sn-glycerol 3-phosphate (12-methyl-tetradecanoyl, anteiso-C15) + Coenzyme A in the cytosol. anteisopentadecanoyl-glycerol-3-phosphate O-acyltransferase (EC 2.3.1.15), encoded by Aeromonas_veronii_TH0426__.RAST.CDS.232 or (Aeromonas_veronii_TH0426__.RAST.CDS.686 and Aeromonas_veronii_TH0426__.RAST.CDS.1970). MetaNetX MNXR28666.
- 1-anteisopentadecanoyl-sn-glycerol 3-phosphate (12-methyl-tetradecanoyl, anteiso-C15) + fa4coa,Anteiso-C15:0 CoA Anteisopentadecanoyl-CoA => Coenzyme A + proton + 1,2-dianteisopentadecanoyl-sn-glycerol 3-phosphate (12-methyl-tetradecanoyl, anteiso-C15) in the cytosol. anteisopentadecanoyl-1-acylglycerol-3-phosphate O-acyltransferase (EC 2.3.1.51), encoded by Aeromonas_veronii_TH0426__.RAST.CDS.810. MetaNetX MNXR28675.
- CTP + proton + 1,2-dianteisopentadecanoyl-sn-glycerol 3-phosphate (12-methyl-tetradecanoyl, anteiso-C15) => CDP-1,2-dianteisopentadecanoylglycerol (12-methyl-tetradecanoyl, anteiso-C15) + Diphosphate in the cytosol. anteisopentadecanoyl-phosphatidate cytidylyltransferase (EC 2.7.7.41), encoded by Aeromonas_veronii_TH0426__.RAST.CDS.3715. MetaNetX MNXR80505.
- CDP-1,2-dianteisopentadecanoylglycerol (12-methyl-tetradecanoyl, anteiso-C15) + Glycerol 3-phosphate => CMP + proton + Phosphatidylglycerophosphate (12-methyl-tetradecanoyl, anteiso-C15) in the cytosol. anteisopentadecanoyl-CDPdiacylglycerolsn-glycerol-3-phosphate 3-phosphatidyltransferase (EC 2.7.8.5), encoded by Aeromonas_veronii_TH0426__.RAST.CDS.2512. MetaNetX MNXR28720.
- Water + Phosphatidylglycerophosphate (12-methyl-tetradecanoyl, anteiso-C15) => Phosphatidylglycerol (12-methyl-tetradecanoyl, anteiso-C15) + hydrogenphosphate in the cytosol. anteisopentadecanoyl-Phosphatidylglycerophosphate phosphohydrolase (EC 3.1.3.27), encoded by Aeromonas_veronii_TH0426__.RAST.CDS.3894 or Aeromonas_veronii_TH0426__.RAST.CDS.2341. MetaNetX MNXR28726.
- CDP-1,2-dianteisopentadecanoylglycerol (12-methyl-tetradecanoyl, anteiso-C15) + L-serine => CMP + proton + Phosphatidylserine (12-methyl-tetradecanoyl, anteiso-C15) in the cytosol. anteisopentadecanoyl-CDPdiacylglycerol-serine O-phosphatidyltransferase (EC 2.7.8.8), encoded by Aeromonas_veronii_TH0426__.RAST.CDS.355. MetaNetX MNXR28687.
- proton + Phosphatidylserine (12-methyl-tetradecanoyl, anteiso-C15) => Carbon dioxide + Phosphatidylethanolamine (12-methyl-tetradecanoyl, anteiso-C15) in the cytosol. anteisopentadecanoyl-phosphatidylserine decarboxylase (EC 4.1.1.65), encoded by Aeromonas_veronii_TH0426__.RAST.CDS.3966. MetaNetX MNXR28693.
- fa12coa,Anteiso-C17:0 CoA Anteisoheptadecanoyl-CoA + Glycerol 3-phosphate => 1-anteisoheptadecanoyl-sn-glycerol 3-phosphate (14-methyl-hexadecanoyl, anteiso-C17) + Coenzyme A in the cytosol. anteisoheptadecanoyl-glycerol-3-phosphate O-acyltransferase (EC 2.3.1.15), encoded by Aeromonas_veronii_TH0426__.RAST.CDS.232 or (Aeromonas_veronii_TH0426__.RAST.CDS.686 and Aeromonas_veronii_TH0426__.RAST.CDS.1970). MetaNetX MNXR28663.
- 1-anteisoheptadecanoyl-sn-glycerol 3-phosphate (14-methyl-hexadecanoyl, anteiso-C17) + fa12coa,Anteiso-C17:0 CoA Anteisoheptadecanoyl-CoA => Coenzyme A + 1,2-dianteisoheptadecanoyl-sn-glycerol 3-phosphate (14-methyl-hexadecanoyl, anteiso-C17) in the cytosol. anteisoheptadecanoyl-1-acylglycerol-3-phosphate O-acyltransferase (EC 2.3.1.51), encoded by Aeromonas_veronii_TH0426__.RAST.CDS.810. MetaNetX MNXR28671.
- CTP + proton + 1,2-dianteisoheptadecanoyl-sn-glycerol 3-phosphate (14-methyl-hexadecanoyl, anteiso-C17) => CDP-1,2-dianteisoheptadecanoylglycerol (14-methyl-hexadecanoyl, anteiso-C17) + Diphosphate in the cytosol. anteisoheptadecanoyl-phosphatidate cytidylyltransferase (EC 2.7.7.41), encoded by Aeromonas_veronii_TH0426__.RAST.CDS.3715. MetaNetX MNXR80502.
- CDP-1,2-dianteisoheptadecanoylglycerol (14-methyl-hexadecanoyl, anteiso-C17) + Glycerol 3-phosphate => CMP + proton + Phosphatidylglycerophosphate (14-methyl-hexadecanoyl, anteiso-C17) in the cytosol. anteisoheptadecanoyl-CDPdiacylglycerolsn-glycerol-3-phosphate 3-phosphatidyltransferase (EC 2.7.8.5), encoded by Aeromonas_veronii_TH0426__.RAST.CDS.2512. MetaNetX MNXR28717.
- Water + Phosphatidylglycerophosphate (14-methyl-hexadecanoyl, anteiso-C17) => Phosphatidylglycerol (14-methyl-hexadecanoyl, anteiso-C17) + hydrogenphosphate in the cytosol. anteisoheptadecanoyl-Phosphatidylglycerophosphate phosphohydrolase (EC 3.1.3.27), encoded by Aeromonas_veronii_TH0426__.RAST.CDS.3894 or Aeromonas_veronii_TH0426__.RAST.CDS.2341. MetaNetX MNXR28723.
- CDP-1,2-dianteisoheptadecanoylglycerol (14-methyl-hexadecanoyl, anteiso-C17) + L-serine => CMP + proton + Phosphatidylserine (14-methyl-hexadecanoyl, anteiso-C17) in the cytosol. anteisoheptadecanoyl-CDPdiacylglycerol-serine O-phosphatidyltransferase (EC 2.7.8.8), encoded by Aeromonas_veronii_TH0426__.RAST.CDS.355. MetaNetX MNXR28684.
- proton + Phosphatidylserine (14-methyl-hexadecanoyl, anteiso-C17) => Carbon dioxide + Phosphatidylethanolamine (14-methyl-hexadecanoyl, anteiso-C17) in the cytosol. anteisoheptadecanoyl-phosphatidylserine decarboxylase (EC 4.1.1.65), encoded by Aeromonas_veronii_TH0426__.RAST.CDS.3966. MetaNetX MNXR28690.